Organism: Zea mays Ki11
Source: MaizeGDB_E2P2_Ki11 E2P2 pathway table (computationally predicted pathway/genome database)

Reaction steps:
1. L-alanine + 2-oxoglutarate <=> pyruvate + L-glutamate (EC 2.6.1.2)
   enzyme: alanine transaminase, encoded by Zm00030ab028020, Zm00030ab048410, Zm00030ab109370, Zm00030ab118160, Zm00030ab225060, Zm00030ab225070, Zm00030ab233330, Zm00030ab315410, Zm00030ab329670, Zm00030ab367100
2. L-glutamate + H2O + NAD+ => 2-oxoglutarate + ammonium + NADH + H+ (EC 1.4.1.2)
   enzyme: glutamate dehydrogenase, encoded by Zm00030ab060410
3. pyruvate + NADH + H+ <=> (R)-lactate + NAD+ (EC 1.1.1.28)
   no enzyme is linked to this step in the database
   follows step 1

Genes (11): Zm00030ab028020, Zm00030ab048410, Zm00030ab109370, Zm00030ab118160, Zm00030ab225060, Zm00030ab225070, Zm00030ab233330, Zm00030ab315410, Zm00030ab329670, Zm00030ab367100, Zm00030ab060410

This is the pathway L-alanine degradation II (to D-lactate)

Identifier: ALACAT2-PWY
Pathway class: L-alanine Degradation
Evidence in the reference record: computational

Summary (from the reference record of this pathway):
Summary from MetaCyc: Some anaerobic bacteria can ferment amino acids. [Clostridium] propionicum can ferment L-alanine as shown in this pathway and the associated pathway link. The amino group of L-alanine is transferred to 2-oxoglutarate, resulting in the formation of pyruvate and L-glutamate. 2-oxoglutarate is regenerated by NAD-dependent glutamate dehydrogenase, producing ammonia. pyruvate is reduced to (R)-lactate ((R)-lactate), which is subsequently reduced to propanoate. Pyruvate can also be oxidized to acetate and CO2 [PMID 6586495, 12603323, 11784332]. For information about the full pathway, see L-alanine fermentation to propanoate and acetate.
